Organism: Mus musculus (translated from human by orthology)
Modification: phosphorylation
Evidence: text mining, prediction, high-throughput screens or automatic expansion of pathway diagrams; not curated as such by hand; the effect may be indirect

Proteins and sites reported downstream:
Chek1: Ser317 [REACH; PMID 24626090]

Upstream protein: Chd7
Protein name: ATP-dependent chromatin remodeler CHD7